UDP-D-glucuronate biosynthesis (from myo-inositol)

Organism: Oryza sativa japonica Nipponbare
Source: RiceCyc 3.0 (computationally predicted pathway/genome database)

Reactions in order:
1. O2 + myo-inositol => H2O + glucuronate (EC 1.13.99.1; MYO-INOSITOL-OXYGENASE-RXN)
   enzyme: oxidoreductase, encoded by LOC_Os06g36560.1 (LOC_OS06G36560.1)
2. glucuronate + ATP => α-D-glucuronate 1-phosphate + ADP (EC 2.7.1.43; GLUCURONOKINASE-RXN)
   no enzyme is linked to this step in the database
3. α-D-glucuronate 1-phosphate + UTP => UDP-D-glucuronate + diphosphate (EC 2.7.7.44; 2.7.7.44-RXN)
   no enzyme is linked to this step in the database

Genes (1): LOC_Os06g36560.1

Identifier: PWY-4841
Synonyms: UDP-D-GlcA biosynthesis; UDP-D-glucuronic acid biosynthesis; inositol oxidation pathway
Pathway class: Sugar Nucleotides; Cyclitols
Linked pathways: UDP-D-glucuronate -> UDP-D-xylose biosynthesis
Expected taxonomic range: Embryophyta
Evidence: computational
